Organism: Nitrococcus mobilis Nb-231. Proteins placed by automatic annotation (unreviewed entries).

Member: D-alanine--D-alanine ligase (EC 6.3.2.4). Genes: ddl (NB231_05581, A4BQI3)
  2 D-alanine + ATP = D-alanyl-D-alanine + ADP + phosphate + H(+) [RHEA:11224]
Member: UDP-N-acetylmuramate dehydrogenase (EC 1.3.1.98). Genes: murB (NB231_05586, A4BQI4)
  UDP-N-acetyl-alpha-D-muramate + NADP(+) = UDP-N-acetyl-3-O-(1-carboxyvinyl)-alpha-D-glucosamine + NADPH + H(+) [RHEA:12248]
Member: glutamate racemase (EC 5.1.1.3). Genes: murI (NB231_14153, A4BKY1)
  L-glutamate = D-glutamate [RHEA:12813]
Member: UDP-N-acetylmuramoyl-L-alanine--D-glutamate ligase (EC 6.3.2.9). Genes: murD (NB231_05606, A4BQI8)
  UDP-N-acetyl-alpha-D-muramoyl-L-alanine + D-glutamate + ATP = UDP-N-acetyl-alpha-D-muramoyl-L-alanyl-D-glutamate + ADP + phosphate + H(+) [RHEA:16429]
Member: UDP-N-acetylglucosamine 1-carboxyvinyltransferase (EC 2.5.1.7). Genes: murA (NB231_05711, A4BQK9)
  phosphoenolpyruvate + UDP-N-acetyl-alpha-D-glucosamine = UDP-N-acetyl-3-O-(1-carboxyvinyl)-alpha-D-glucosamine + phosphate [RHEA:18681]
Member: UDP-N-acetylmuramate--L-alanine ligase (EC 6.3.2.8). Genes: murC (NB231_05591, A4BQI5)
  UDP-N-acetyl-alpha-D-muramate + L-alanine + ATP = UDP-N-acetyl-alpha-D-muramoyl-L-alanine + ADP + phosphate + H(+) [RHEA:23372]
Member: UDP-N-acetylmuramoyl-L-alanyl-D-glutamate--2,6-diaminopimelate ligase (EC 6.3.2.13). Genes: murE (NB231_05621, A4BQJ1)
  UDP-N-acetyl-alpha-D-muramoyl-L-alanyl-D-glutamate + meso-2,6-diaminopimelate + ATP = UDP-N-acetyl-alpha-D-muramoyl-L-alanyl-gamma-D-glutamyl-meso-2,6-diaminopimelate + ADP + phosphate + H(+) [RHEA:23676]
Member: peptidoglycan glycosyltransferase (EC 2.4.99.28). Genes: mrdB (NB231_15858, A4BLX2), NB231_04875 (A4BQ59), ftsW (NB231_05601, A4BQI7), NB231_06131 (A4BQU3)
  [GlcNAc-(1->4)-Mur2Ac(oyl-L-Ala-gamma-D-Glu-L-Lys-D-Ala-D-Ala)](n)-di-trans,octa-cis-undecaprenyl diphosphate + beta-D-GlcNAc-(1->4)-Mur2Ac(oyl-L-Ala-gamma-D-Glu-L-Lys-D-Ala-D-Ala)-di-trans,octa-cis-undecaprenyl diphosphate = [GlcNAc-(1->4)-Mur2Ac(oyl-L-Ala-gamma-D-Glu-L-Lys-D-Ala-D-Ala)](n+1)-di-trans,octa-cis-undecaprenyl diphosphate + di-trans,octa-cis-undecaprenyl diphosphate + H(+) [RHEA:23708]
Member: UDP-N-acetylmuramoyl-tripeptide--D-alanyl-D-alanine ligase (EC 6.3.2.10). Genes: murF (NB231_05616, A4BQJ0)
  D-alanyl-D-alanine + UDP-N-acetyl-alpha-D-muramoyl-L-alanyl-gamma-D-glutamyl-meso-2,6-diaminopimelate + ATP = UDP-N-acetyl-alpha-D-muramoyl-L-alanyl-gamma-D-glutamyl-meso-2,6-diaminopimeloyl-D-alanyl-D-alanine + ADP + phosphate + H(+) [RHEA:28374]
Member: phospho-N-acetylmuramoyl-pentapeptide-transferase (EC 2.7.8.13). Genes: mraY (NB231_05611, A4BQI9)
  UDP-N-acetyl-alpha-D-muramoyl-L-alanyl-gamma-D-glutamyl-meso-2,6-diaminopimeloyl-D-alanyl-D-alanine + di-trans,octa-cis-undecaprenyl phosphate = di-trans,octa-cis-undecaprenyl diphospho-N-acetyl-alpha-D-muramoyl-L-alanyl-D-glutamyl-meso-2,6-diaminopimeloyl-D-alanyl-D-alanine + UMP [RHEA:28386]
Member: undecaprenyldiphospho-muramoylpentapeptide beta-N-acetylglucosaminyltransferase (EC 2.4.1.227). Genes: murG (NB231_05596, A4BQI6)
  di-trans,octa-cis-undecaprenyl diphospho-N-acetyl-alpha-D-muramoyl-L-alanyl-D-glutamyl-meso-2,6-diaminopimeloyl-D-alanyl-D-alanine + UDP-N-acetyl-alpha-D-glucosamine = di-trans,octa-cis-undecaprenyl diphospho-[N-acetyl-alpha-D-glucosaminyl-(1->4)]-N-acetyl-alpha-D-muramoyl-L-alanyl-D-glutamyl-meso-2,6-diaminopimeloyl-D-alanyl-D-alanine + UDP + H(+) [RHEA:31227]
Other members. Genes: NB231_15843 (A4BLW9), mrdA (NB231_15863, A4BLX3), NB231_10688 (A4BNW5), ftsI (NB231_05626, A4BQJ2), NB231_06266 (A4BQX0), murJ (NB231_04002, A4BTU5), NB231_07362 (A4BUN2)

Pathway: peptidoglycan biosynthesis (cell wall biogenesis) in Nitrococcus mobilis Nb-231.
